FMN biosynthesis in Mycobacterium celatum

Class: Cofactor biosynthesis. Proteins placed by automatic annotation (unreviewed entries).

Sub-pathway: FMN from riboflavin (ATP route)
Step 1 of 1: riboflavin kinase (EC 2.7.1.26); FAD synthase (EC 2.7.7.2). Genes: AWB95_15475 (A0A1X1RNR3)
  riboflavin + ATP = FMN + ADP + H(+) [RHEA:14357]
  FMN + ATP + H(+) = FAD + diphosphate [RHEA:17237]
